EMBL GEMs Planctopirus limnophila DSM 3776: Glyoxylate and dicarboxylate metabolism
Organism: Planctopirus limnophila DSM 3776
3 reactions and 5 genes.
The model file names no subsystems; reactions are grouped by the subsystem or pathway that their identifiers have in BiGG, VMH, KEGG or MetaCyc, so a group may be only a fragment of its pathway.

1. Formate Dehydrogenase (ferrocytochrome c6) (periplasm) (FDH6pp)
   Formate [cytosol] + 2 Ferricytochrome c6 [periplasm] -> CO2 [cytosol] + H+ [cytosol] + 2 Ferrocytochrome c6 [periplasm]
   Genes: WP_013110742.1

2. Glycolate oxidase (GLYCTO1), EC 1.1.3.15
   Glycolate + O2 -> Glyoxylate + Hydrogen peroxide  (cytosol)
   Genes: WP_013110938.1 and WP_013111742.1 and WP_013112342.1

3. Glyoxylate oxidase (GLXO1)
   Glyoxylate + H2O + Nicotinamide adenine dinucleotide -> 2 H+ + Nicotinamide adenine dinucleotide - reduced + Oxalate  (cytosol)
   Genes: WP_013110129.1